Carbohydrate-active enzymes of one genome, by CAZy family (JGI protein ids).
Glycoside Hydrolases (GH) in 327 proteins; GlycosylTransferases (GT) in 120 proteins; Polysaccharide Lyases (PL) in 37 proteins; Carbohydrate Esterases (CE) in 58 proteins; Auxiliary Activitys (AA) in 100 proteins; Carbohydrate-Binding Modules (CBM) in 124 proteins

GH1 (5): 309356; 242337; 131563; 243048; 359248
GH2 (8): 221307; 305291; 256978; 57449; 240586; 286883; 228074; 74037
GH3 (30): 133502; 316672; 318119; 315992; 280616; 337570; 246280; 348944; 304710; 244024; 301725; 227431; 7390; 223357; 242613; 86986; 256982; 297808; 357163; 251027; 236379; 251173; 288279; 57246; 343387; 251193; 268662; 9060; 118641; 337452
GH5 (13): 259203; 342246; 276576; 285223; 309421; 232583; 313171; 310949; 252881; 356621; 305436; 255515; 114995
GH5+CBM1 (1): 233333
GH6 (2): 227563; 329480
GH7 (3): 238892; 72299; 327896
GH7+CBM1 (3): 328044; 58994; 229945
GH10 (3): 333234; 282164; 222233
GH10+CBM1 (2): 310246; 231803
GH11 (2): 229510; 225946
GH12 (6): 219287; 296053; 241462; 68215; 287073; 359608
GH12+CBM1 (2): 76899; 302403
GH13 (8): 335635; 290934; 18022; 74746; 278839; 280137; 291567; 274820
GH13+GH133 (1): 63677
GH15 (1): 69274
GH15+CBM20 (2): 233495; 314354
GH16 (13): 345383; 289890; 4974; 219797; 78762; 19901; 294406; 288101; 84563; 225218; 342007; 15287; 17304
GH17 (7): 130488; 336062; 299970; 334370; 320690; 356341; 107326
GH18 (12): 317358; 134651; 257344; 67236; 224624; 306434; 78099; 239537; 298822; 122570; 220269; 206739
GH18+CBM18 (1): 344800
GH20 (2): 17242; 298902
GH24 (1): 347011
GH27 (2): 237975; 246971
GH27+CBMnc (1): 339936
GH28 (10): 58695; 254383; 101766; 57625; 305570; 239341; 351018; 275754; 296896; 276665
GH30 (2): 225639; 356309
GH30+CBM1 (1): 222373
GH31 (10): 11251; 290682; 277570; 222374; 276171; 242343; 281254; 262454; 268833; 309944
GH32 (2): 129779; 316344
GH33 (1): 279862
GH35 (7): 333114; 321907; 332481; 318856; 311320; 133344; 303276
GH36 (2): 277378; 59005
GH37 (2): 105099; 229191
GH38 (2): 250897; 238524
GH39 (1): 290057
GH43 (9): 294291; 87322; 95934; 106458; 282188; 326305; 314009; 277784; 345631
GH43+CBM35 (4): 272806; 344489; 322639; 350286
GH43+CBM42 (1): 306280
GH43+CBM91 (12): 312578; 358373; 343244; 275154; 354495; 356577; 356926; 53566; 92138; 337096; 245557; 252741
GH43+CBMnc (2): 226089; 259852
GH43+GH43 (1): 355049
GH45 (1): 308707
GH45+CBM1 (2): 252595; 295451
GH47 (7): 65196; 305325; 280155; 243974; 310285; 310845; 283243
GH49 (1): 280141
GH51 (4): 289558; 87619; 291304; 221466
GH53 (1): 72918
GH55 (6): 303128; 25310; 356087; 354974; 125702; 335740
GH62+CBM1 (1): 327061
GH63 (1): 90150
GH64 (1): 282412
GH67 (1): 225791
GH71 (2): 331587; 297256
GH71+CBM24+CBM24 (2): 109441; 358294
GH71+CBM24+CBM24+CBM24 (1): 221505
GH72 (2): 257768; 253278
GH72+CBM43 (1): 257091
GH74 (1): 53990
GH74+CBM1 (1): 334187
GH75 (1): 291956
GH76 (8): 73175; 240992; 303621; 345015; 139545; 129642; 283278; 220477
GH78 (16): 349076; 359599; 312016; 252049; 332117; 89946; 256089; 255493; 300938; 300600; 354239; 76397; 360111; 255787; 330676; 335789
GH81 (2): 308976; 56132
GH88 (4): 275321; 337043; 312096; 311333
GH92 (1): 5834
GH93 (1): 321820
GH95 (2): 313178; 309355
GH105 (3): 326809; 280884; 344072
GH114 (3): 310687; 261664; 248603
GH115 (2): 253145; 260154
GH125 (1): 22737
GH128 (4): 353900; 139845; 294761; 83808
GH131 (1): 312280
GH132 (2): 300027; 345819
GH134 (1): 126953
GH135 (1): 76927
GH146 (1): 236321
GH146+GH146 (1): 310492
GH152 (1): 299409
GH154 (4): 242282; 339686; 259405; 222395
GHnc (10): 355528; 287616; 330954; 285278; 269993; 274209; 333733; 99159; 121127; 311579
GT1 (18): 346964; 141216; 322841; 231811; 298148; 324151; 334643; 133874; 313168; 276233; 305057; 256285; 237271; 343003; 357571; 291070; 272584; 306067
GT2 (18): 326832; 222934; 99651; 10769; 285530; 351225; 23059; 5323; 322054; 26601; 329591; 228928; 253067; 5282; 326687; 13476; 247531; 310349
GT3 (1): 79727
GT4 (6): 291749; 253455; 76912; 50654; 253295; 294169
GT8 (7): 299157; 358027; 225922; 304464; 326077; 278730; 354129
GT15 (4): 349222; 72058; 282032; 75262
GT20 (3): 261627; 80859; 72735
GT21 (1): 316814
GT22 (4): 302122; 259876; 272408; 136495
GT24 (1): 335749
GT31 (3): 293756; 308362; 73721
GT32 (6): 224449; 334623; 25293; 277606; 324165; 231371
GT33 (1): 286891
GT34 (2): 271289; 315731
GT35 (1): 323816
GT39 (3): 341013; 47010; 106556
GT41 (1): 226689
GT48 (1): 130459
GT50 (1): 239093
GT57 (2): 272598; 245894
GT58 (1): 305329
GT59 (1): 71921
GT62 (3): 99195; 21781; 289078
GT64 (1): 57459
GT66 (1): 285965
GT69 (2): 319785; 326106
GT76 (1): 343384
GT90 (6): 231260; 305333; 323056; 231209; 78602; 20706
GTnc (20): 321490; 324338; 328353; 230525; 286233; 334139; 142057; 333516; 276150; 285274; 310778; 282506; 275892; 220090; 281135; 257212; 138575; 275325; 83231; 57895
PL1 (12): 82849; 334780; 252748; 351391; 295223; 353625; 317925; 231599; 351040; 297474; 92749; 326589
PL1+CBM1 (1): 338883
PL3 (11): 326229; 278411; 356704; 344648; 226735; 230043; 305339; 353289; 320759; 349936; 355949
PL4 (4): 242397; 307753; 345428; 308650
PL9 (3): 141002; 2697; 17939
PL11+CBM1 (1): 268963
PL26 (1): 252130
PL42 (1): 279322
CE1 (3): 315069; 321918; 295502
CE1+CBM1 (3): 293104; 254869; 331242
CE2 (1): 296822
CE4 (9): 307289; 63836; 311054; 287093; 248659; 332707; 134628; 241617; 286128
CE4+CBM18+CBM18 (1): 248684
CE4+CBM18+CBM18+CBM18 (1): 360059
CE5 (10): 49724; 339951; 313560; 352552; 292382; 61708; 296108; 249184; 286741; 327396
CE5+CBM1 (2): 348641; 297901
CE8 (3): 115333; 101773; 344142
CE8+CBM1 (1): 332265
CE8+CE8+CE8+CE8+CE8 (1): 219238
CE9 (1): 238193
CE12 (6): 346754; 345161; 66875; 300334; 334275; 283622
CE16 (5): 356140; 276363; 312069; 269746; 342994
CEnc (3): 336450; 293203; 287843
AA1 (9): 221538; 74762; 81691; 276670; 314080; 340500; 268870; 225288; 351976
AA2 (3): 297128; 305303; 258595
AA3 (31): 347542; 141472; 357145; 114122; 356218; 252226; 248740; 307806; 238341; 282129; 270445; 350972; 304971; 332864; 316622; 233382; 309375; 308510; 10783; 326019; 291740; 347691; 304877; 2967; 279195; 66790; 315968; 238911; 337436; 280750; 353355
AA4 (3): 350760; 24822; 347199
AA5 (4): 16225; 121860; 350183; 314453
AA6 (1): 307449
AA7 (1): 257217
AA8 (1): 276603
AA8+AA3 (3): 262159; 256959; 359202
AA8+AA3+CBM1 (1): 61471
AA9 (17): 353546; 338067; 359383; 691; 209035; 277959; 336849; 322773; 348261; 350920; 315123; 93933; 351730; 329302; 331862; 327544; 298639
AA9+CBM1 (10): 325710; 302627; 345263; 341454; 313158; 356141; 296724; 350213; 337438; 333753
AA9+CBM18 (1): 356857
AA11 (4): 279914; 326848; 138010; 303047
AA12 (3): 320680; 328060; 285769
AA13+CBM20 (1): 248538
AA14 (1): 351741
AA16 (2): 276849; 355063
CBM1 (7): 312858; 103348; 326248; 138508; 297769; 341067; 346804
CBM1+CE15 (1): 326386
CBM1+CEnc (1): 297805
CBM1+GH10 (1): 314006
CBM1+GH5 (3): 297278; 253058; 352460
CBM1+GH6 (2): 337929; 353538
CBM1+PL1 (1): 321158
CBM1+PL3 (2): 337991; 346478
CBM18 (2): 324474; 288187
CBM18+CBM18+CBM18+GH18 (1): 357537
CBM18+CBM18+GH18 (1): 252313
CBM18+CE4+CBM18+CBM18 (1): 310593
CBM18+GH16 (1): 240121
CBM18+GH18 (4): 346724; 225925; 352719; 229324
CBM21 (1): 1338
CBM24 (1): 356897
CBM35+GH26 (1): 351792
CBM38+GH32 (1): 224440
CBM48 (2): 127766; 335576
CBM48+GH13 (1): 304271
CBM50 (5): 339491; 284201; 289745; 283090; 291078
CBM50+CBM18+GH18 (1): 359391
CBM50+CBM50 (2): 338432; 122001
CBM50+CBM50+CBM18+GH18 (1): 296965
CBM50+CBM50+CBM50 (2): 346723; 321947
CBM50+CBM50+CBM50+CBM18+GH18 (1): 353804
CBM50+CBM50+CBM50+CBM50 (2): 339494; 348418
CBM50+CBM50+CBM50+CBM50+CBM50 (1): 257315
CBM50+GH55 (1): 288227
CBM63 (1): 15144
CBM87+CE18 (5): 91983; 76948; 259159; 237061; 301279
CBMnc (1): 90624

The entry described above is Plectosphaerella cucumerina RP01 v1.0 (Plecuc1).